Vitamins and Cofactor Biosynthesis in Curvibacter lanceolatus ATCC 14669
Subsystem of EMBL GEMs Curvibacter lanceolatus ATCC 14669, a genome-scale metabolic model of Curvibacter lanceolatus ATCC 14669. It holds 6 reactions and 4 genes.
The model file names no subsystems; reactions are grouped by the subsystem or pathway that their identifiers have in BiGG, VMH, KEGG or MetaCyc, so a group may be only a fragment of its pathway.

1. Acyl Carrier Protein Synthase, EC 3.6.1.-
   Coenzyme A + H2O -> 2 H+ + Pantetheine 4'-phosphate + Adenosine 3',5'-bisphosphate  (cytosol)
   Genes: WP_019574717.1

2. Hydroxymethylpyrimidine kinase (CTP)
   4-Amino-5-hydroxymethyl-2-methylpyrimidine + CTP -> 4-Amino-2-methyl-5-phosphomethylpyrimidine + CDP + H+  (cytosol)
   Genes: WP_051107430.1

3. Hydroxymethylpyrimidine kinase (UTP)
   4-Amino-5-hydroxymethyl-2-methylpyrimidine + UTP -> 4-Amino-2-methyl-5-phosphomethylpyrimidine + H+ + UDP  (cytosol)
   Genes: WP_051107430.1

4. Hydroxymethylpyrimidine kinase (GTP)
   4-Amino-5-hydroxymethyl-2-methylpyrimidine + GTP -> 4-Amino-2-methyl-5-phosphomethylpyrimidine + GDP + H+  (cytosol)
   Genes: WP_051107430.1

5. 2C-methyl-D-erythritol 2,4 cyclodiphosphate dehydratase
   2-C-methyl-D-erythritol 2,4-cyclodiphosphate + H+ + Ferredoxin (reduced form 4:2) -> 1-hydroxy-2-methyl-2-(E)-butenyl 4-diphosphate + H2O + Ferredoxin (oxidized form 4:2)  (cytosol)
   Genes: WP_019575380.1

6. Phosphopantothenate-cysteine ligase, EC 6.3.2.5
   D-4'-Phosphopantothenate + CTP + L-Cysteine -> N-((R)-4-Phosphopantothenoyl)-L-cysteine + CDP + H+ + Phosphate  (cytosol)
   Genes: WP_019574294.1